Pathway: Various types of N-glycan biosynthesis - Nymphalis io (European peacock)
KEGG pathway niq00513
Organism: Nymphalis io (European peacock) (Eukaryotes > Animals > Insects > Lepidoptera)
Genes are placed on KEGG's reference pathway by orthology. The organism may not use every step.
Only part of this genome's gene assignments is listed here.
Class: Metabolism > Glycan biosynthesis and metabolism

Reactions
  (Glc)3 (GlcNAc)2 (Man)9 (PP-Dol)1 + Protein asparagine => Dolichyl diphosphate + (Glc)3 (GlcNAc)2 (Man)9 (Asn)1. Protein asparagine + G00008 <=> Dolichyl diphosphate + G00009 (R05976, EC 2.4.99.18). Catalysed by dolichyl-diphosphooligosaccharide---protein glycosyltransferase subunit 4: 126775182; dolichyl-diphosphooligosaccharide---protein glycosyltransferase: Stt3B (126775767), Stt3A (126776505); dolichyl-diphosphooligosaccharide---protein glycosyltransferase subunit 1 (ribophorin I): 126769113; dolichyl-diphosphooligosaccharide---protein glycosyltransferase subunit 2 (ribophorin II): OstDelta (126769851); dolichyl-diphosphooligosaccharide---protein glycosyltransferase subunit DAD1/OST2: Dad1 (126774786); dolichyl-diphosphooligosaccharide---protein glycosyltransferase subunit DDOST/WBP1: Ost48 (126770027); dolichyl-diphosphooligosaccharide---protein glycosyltransferase subunit MAGT1/TUSC3: Ostgamma (126768150); oligosaccharyltransferase complex subunit OSTC: 126781336; transmembrane protein 258: kud (126772925); dolichyl-diphosphooligosaccharide--protein glycosyltransferase subunit KCP2: 126781053.
  (GlcNAc)2 (Man)9 (Asn)1 => (GlcNAc)2 (Man)8 (Asn)1. H2O + G00011 <=> D-Mannose + G10694 (R06722, EC 3.2.1.209). Catalysed by endoplasmic reticulum Man9GlcNAc2 1,2-alpha-mannosidase: alpha-Man-Ib (126780489).
  (GlcNAc)2 (Man)8 (Asn)1 => (GlcNAc)2 (Man)5 (Asn)1. G10694 + 3 H2O <=> G00012 + 3 D-Mannose (R12479, EC 3.2.1.113). Catalysed by mannosyl-oligosaccharide alpha-1,2-mannosidase: alpha-Man-Ia (126769269).
  (GlcNAc)2 (Man)5 (Asn)1 => (GlcNAc)3 (Man)5 (Asn)1. UDP-N-acetyl-D-glucosamine + G00012 <=> UDP + G00013 (R05983, EC 2.4.1.101). Catalysed by alpha-1,3-mannosyl-glycoprotein beta-1,2-N-acetylglucosaminyltransferase: gly (126779195).
  (GlcNAc)3 (Man)5 (Asn)1 => (GlcNAc)3 (Man)3 (Asn)1. G00013 + 2 H2O <=> G00014 + 2 alpha-D-Mannose (R05984, EC 3.2.1.114). Catalysed by alpha-mannosidase II: alpha-Man-IIa (126775935).
  (GlcNAc)3 (Man)3 (Asn)1 => (GlcNAc)4 (Man)3 (Asn)1. UDP-N-acetyl-D-glucosamine + G00014 <=> UDP + G00015 (R05985, EC 2.4.1.143). Catalysed by alpha-1,6-mannosyl-glycoprotein beta-1,2-N-acetylglucosaminyltransferase: Mgat2 (126779977).
  (GlcNAc)4 (Man)3 (Asn)1 => Core fucose. GDP-L-fucose + G00015 <=> GDP + Core fucose (R05988, EC 2.4.1.68). Catalysed by glycoprotein 6-alpha-L-fucosyltransferase: FucT6 (126769468).
  (GlcNAc)4 (Man)3 (Xyl)1 (Asn)1 => (GlcNAc)4 (LFuc)1 (Man)3 (Xyl)1 (Asn)1. GDP-L-fucose + G00179 <=> GDP + G13056 (R09318, EC 2.4.1.214). Catalysed by glycoprotein 3-alpha-L-fucosyltransferase: FucTA (126776358).
  (GlcNAc)3 (Man)3 (Asn)1 => (GlcNAc)3 (LFuc)1 (Man)3 (Asn)1. GDP-L-fucose + G00014 <=> GDP + G10770 (R09319, EC 2.4.1.68). Catalysed by glycoprotein 6-alpha-L-fucosyltransferase: FucT6.
  (GlcNAc)3 (LFuc)1 (Man)3 (Asn)1 => (GlcNAc)3 (LFuc)2 (Man)3. GDP-L-fucose + G10770 <=> GDP + G05477 (R11318, EC 2.4.1.214). Catalysed by glycoprotein 3-alpha-L-fucosyltransferase: FucTA.
  (GlcNAc)3 (LFuc)2 (Man)3 => (GlcNAc)2 (LFuc)2 (Man)3 (Asn)1. G05477 + H2O <=> G10920 + N-Acetyl-D-glucosamine (R11317, EC 3.2.1.52). Catalysed by beta-hexosaminidase Fdl: FDL (126774671).
  UDP-N-acetyl-D-glucosamine + N-Acetyl-D-glucosaminyldiphosphodolichol <=> UDP + N,N'-Chitobiosyldiphosphodolichol (R05970, EC 2.4.1.141). Catalysed by beta-1,4-N-acetylglucosaminyltransferase: Alg14 (126770656).
  GDP-D-mannose + N,N'-Chitobiosyldiphosphodolichol <=> GDP + G00003 (R05972, EC 2.4.1.142). Catalysed by beta-1,4-mannosyltransferase: Alg1 (126774313).
  GDP-D-mannose + G00003 <=> GDP + G00004 (R05973, EC 2.4.1.132). Catalysed by alpha-1,3/alpha-1,6-mannosyltransferase: Alg2 (126776365).
  UDP-N-acetyl-D-glucosamine + G00015 <=> UDP + G00020 (R05987, EC 2.4.1.145). Catalysed by alpha-1,3-mannosylglycoprotein beta-1,4-N-acetylglucosaminyltransferase A/B: Mgat4a (126780723).
  G00005 + GDP-D-mannose <=> G10526 + GDP (R06127, EC 2.4.1.131). Catalysed by alpha-1,2-mannosyltransferase: Alg11 (126776719).
  G10526 + GDP-D-mannose <=> G00006 + GDP (R06128, EC 2.4.1.131). Catalysed by alpha-1,2-mannosyltransferase: Alg11.
  GDP-D-mannose + G00004 <=> GDP + G00005 (R06238, EC 2.4.1.257). Catalysed by alpha-1,3/alpha-1,6-mannosyltransferase: Alg2.
  Dolichyl phosphate D-mannose + G00006 <=> Dolichyl phosphate + G10595 (R06258, EC 2.4.1.258). Catalysed by alpha-1,3-mannosyltransferase: Alg3 (126777907).
  Dolichyl phosphate D-mannose + G10596 <=> Dolichyl phosphate + G10597 (R06260, EC 2.4.1.260). Catalysed by alpha-1,6-mannosyltransferase: Alg12 (126775950).
  Dolichyl phosphate D-mannose + G10597 <=> Dolichyl phosphate + G00007 (R06261, EC 2.4.1.261). Catalysed by alpha-1,2-mannosyltransferase: Alg9 (126776533).

Interactions and regulation (reference wiring, genes placed by orthology)
  Key: -> activation, -| inhibition, => induced expression, =| repressed expression, --- binding, -+- dissociation, ..> indirect effect, -/- lost interaction, ... state change.
  alpha-Man-Ib is linked to alpha-Man-Ia (relation type not given)
  alpha-Man-Ia is linked to gly (relation type not given)
  gly is linked to alpha-Man-IIa (relation type not given)
  alpha-Man-IIa is linked to Mgat2 (relation type not given)
  FucTA is linked to Hexo1/Hexo2/126775166 [HEXA_B] (relation type not given)

Other genes on the map
  Hexo1 (126771268): chitooligosaccharidolytic beta-N-acetylglucosaminidase [K12373; EC 3.2.1.52]
  Hexo2 (126774190): chitooligosaccharidolytic beta-N-acetylglucosaminidase [K12373; EC 3.2.1.52]
  126775166: beta-hexosaminidase subunit alpha-like [K12373; EC 3.2.1.52]

Modules complete in this genome
  N-glycosylation by oligosaccharyltransferase (M00072)
